Organism: Xiphophorus maculatus. Proteins placed by automatic annotation (unreviewed entries).

Sub-pathway: CTP from UDP
Step 2 of 2: CTP synthase (glutamine hydrolyzing) (EC 6.3.4.2). Genes: ENSXMAG00000012809.2 (M4AEJ1)
  UTP + L-glutamine + ATP + H2O = CTP + L-glutamate + ADP + phosphate + 2 H(+) [RHEA:26426]

Pathway: CTP biosynthesis via de novo pathway (pyrimidine metabolism) in Xiphophorus maculatus.
